Thiamine diphosphate biosynthesis in Spongiibacter nanhainus

Class: Cofactor biosynthesis. Proteins placed by automatic annotation (unreviewed entries).

Sub-pathway: thiamine phosphate from 4-amino-2-methyl-5-diphosphomethylpyrimidine and 4-methyl-5-(2-phosphoethyl)-thiazole
Step 1 of 1: thiamine phosphate synthase (EC 2.5.1.3). Genes: thiD (I6N98_01780, A0A7T4R1J5)
  2-(2-carboxy-4-methylthiazol-5-yl)ethyl phosphate + 4-amino-2-methyl-5-(diphosphooxymethyl)pyrimidine + 2 H(+) = thiamine phosphate + CO2 + diphosphate [RHEA:47848]
  2-[(2R,5Z)-2-carboxy-4-methylthiazol-5(2H)-ylidene]ethyl phosphate + 4-amino-2-methyl-5-(diphosphooxymethyl)pyrimidine + 2 H(+) = thiamine phosphate + CO2 + diphosphate [RHEA:47844]
  4-methyl-5-(2-phosphooxyethyl)-thiazole + 4-amino-2-methyl-5-(diphosphooxymethyl)pyrimidine + H(+) = thiamine phosphate + diphosphate [RHEA:22328]

Sub-pathway: thiamine diphosphate from thiamine phosphate
Step 1 of 1: thiamine-phosphate kinase (EC 2.7.4.16). Genes: thiL (I6N98_01695, A0A7T4R1I0)
  thiamine phosphate + ATP = thiamine diphosphate + ADP [RHEA:15913]

Not placed at a step:
Member: D-amino-acid oxidase (EC 1.4.3.3). Genes: thiO (I6N98_01740, A0A7T4UQF1)
  a D-alpha-amino acid + O2 + H2O = a 2-oxocarboxylate + H2O2 + NH4(+) [RHEA:21816]
Member: tRNA uracil 4-sulfurtransferase (EC 2.8.1.4). Genes: thiI (I6N98_02420, A0A7T4UQQ3)
  [ThiI sulfur-carrier protein]-S-sulfanyl-L-cysteine + a uridine in tRNA + 2 reduced [2Fe-2S]-[ferredoxin] + ATP + H(+) = [ThiI sulfur-carrier protein]-L-cysteine + a 4-thiouridine in tRNA + 2 oxidized [2Fe-2S]-[ferredoxin] + AMP + diphosphate [RHEA:24176]
  [ThiS sulfur-carrier protein]-C-terminal Gly-Gly-AMP + S-sulfanyl-L-cysteinyl-[cysteine desulfurase] + AH2 = [ThiS sulfur-carrier protein]-C-terminal-Gly-aminoethanethioate + L-cysteinyl-[cysteine desulfurase] + A + AMP + 2 H(+) [RHEA:43340]
Member: phosphomethylpyrimidine synthase (EC 4.1.99.17). Genes: thiC (I6N98_01735, A0A7T4URQ4)
  5-amino-1-(5-phospho-beta-D-ribosyl)imidazole + S-adenosyl-L-methionine = 4-amino-2-methyl-5-(phosphooxymethyl)pyrimidine + CO + 5'-deoxyadenosine + formate + L-methionine + 3 H(+) [RHEA:24840]
Member: thiazole synthase (EC 2.8.1.10). Genes: thiG (I6N98_01750, A0A7T4UQW5)
  [ThiS sulfur-carrier protein]-C-terminal-Gly-aminoethanethioate + 2-iminoacetate + 1-deoxy-D-xylulose 5-phosphate = [ThiS sulfur-carrier protein]-C-terminal Gly-Gly + 2-[(2R,5Z)-2-carboxy-4-methylthiazol-5(2H)-ylidene]ethyl phosphate + 2 H2O + H(+) [RHEA:26297]
